Wnt signaling pathway - Xenopus tropicalis (tropical clawed frog)
KEGG pathway xtr04310
Organism: Xenopus tropicalis (tropical clawed frog) (Eukaryotes > Animals > Amphibians > Anura)
Derived from the reference map by orthology, which does not show that the pathway is active here.
Class: Environmental Information Processing > Signal transduction

Wnt proteins are secreted morphogens that are required for basic developmental processes, such as cell-fate specification, progenitor-cell proliferation and the control of asymmetric cell division, in many different species and organs. There are at least three different Wnt pathways: the canonical pathway, the planar cell polarity (PCP) pathway and the Wnt/Ca2+ pathway. In the canonical Wnt pathway, the major effect of Wnt ligand binding to its receptor is the stabilization of cytoplasmic beta-catenin through inhibition of the bea-catenin degradation complex. Beta-catenin is then free to enter the nucleus and activate Wnt-regulated genes through its interaction with TCF (T-cell factor) family transcription factors and concomitant recruitment of coactivators. Planar cell polarity (PCP) signaling leads to the activation of the small GTPases RHOA (RAS homologue gene-family member A) and RAC1, which activate the stress kinase JNK (Jun N-terminal kinase) and ROCK (RHO-associated coiled-coil-containing protein kinase 1) and leads to remodelling of the cytoskeleton and changes in cell adhesion and motility. WNT-Ca2+ signalling is mediated through G proteins and phospholipases and leads to transient increases in cytoplasmic free calcium that subsequently activate the kinase PKC (protein kinase C) and CAMKII (calcium calmodulin mediated kinase II) and the phosphatase calcineurin.

Interactions and regulation (reference wiring, genes placed by orthology)
* rspo1/rspo2/rspo3 is linked to lgr4/lgr5 (relation type not given).
* rspo1/rspo2/rspo3 inhibits rnf43 and znrf3.
* znrf3 inhibits fzd2 group (fzd2, fzd3, fzd4, fzd8, fzd5, fzd6, fzd1, fzd7, fzd9, fzd10).
* fzd2 group acts indirectly on dvl1/dvl3/dvl2.
* dvl1/dvl3/dvl2 inhibits gsk3b.
* dvl1/dvl3/dvl2 binds csnk2a1/csnk2a2/csnk2b.
* gsk3b binds frat2.
* gsk3b inhibits ctnnb1 by phosphorylation.
* frat2 binds dvl1/dvl3/dvl2.
* ctnnb1 activates tcf7 group (tcf7, tcf7l1, tcf7l2, lef1).
* tcf7 group induces expression of myc, jun, fosl1, ccnd1/ccndx/ccnd2, ppard and 116408899 [MMP7].
* rnf43 inhibits fzd2 group.
* porcn activates wnt2 group (wnt2, wnt2b, wnt3, wnt3al, wnt3a, wnt4, wnt5a, wnt5b, wnt6, wnt7b, wnt7c, wnt7a, wnt8b, wnt8a, wnt9b, wnt9a, wnt10a, wnt10b, wnt11, wnt11b, wnt16, wnt1).
* wnt2 group activates fzd2 group and lrp6/lrp5.
* lrp6/lrp5 binds fzd2 group.
* cer1/dand5 inhibits wnt2 group.
* notum/notum2 inhibits wnt2 group.
* sfrp1 group (sfrp1, sfrpx, sfrp2, frzb, sfrp4, sfrp5) inhibits wnt2 group and fzd2 group.
* cxxc4 inhibits dvl1/dvl3/dvl2.
* prkacb group (prkacb, prkaca, 100488597 [PKA], 101731553 [PKA], 105946713 [PKA], 108648814 [PKA], 116407821 [PKA], 116407822 [PKA], 116407825 [PKA], 116411737 [PKA]) binds psen1.
* prkacb group inhibits gsk3b.
* prkacb group phosphorylates ctnnb1.
* psen1 activates ctnnb1.
* csnk1a1 binds axin1/axin2 and ctnnb1.
* axin1/axin2 binds csnk1e, dvl1/dvl3/dvl2, gsk3b, apc2/apc and ctnnb1.
* apc2/apc binds ctnnb1 and dvl1/dvl3/dvl2.
* lzts2 inhibits ctnnb1.
* map3k7 phosphorylates nlk/nlk.2.
* nlk/nlk.2 inhibits tcf7 group by phosphorylation.
* sirt1 inhibits ctnnb1.
* chd8 inhibits ctnnb1.
* ruvbl1 binds tcf7 group and ctnnb1.
* smad4/smad10 activates tcf7 group.
* crebbp/ep300 binds tcf7 group.
* wif1 inhibits wnt2 group.
* dkk2/dkk1 inhibits lrp6/lrp5.
* bambi activates lrp6/lrp5 and fzd2 group by binding.
* bambi activates dvl1/dvl3/dvl2.
* apcdd1l/apcdd1 inhibits wnt2 group and lrp6/lrp5.
* nkd1 activates dvl1/dvl3/dvl2.
* nkd1 inhibits dvl1/dvl3/dvl2.
* dvl1/dvl3/dvl2 acts indirectly on rac1/rac2/rac3.
* dvl1/dvl3/dvl2 binds vangl1/vangl2 and prickle2/prickle3/prickle1.
* prickle2/prickle3/prickle1 binds vangl1/vangl2.
* rac1/rac2/rac3 activates mapk8/mapk10.
* tp53 acts indirectly on siah1.
* siah1 binds cacybp and ctnnb1.
* cacybp binds skp1.
* skp1 binds tbl1x/tbl1xr1.
* tbl1x/tbl1xr1 binds apc2/apc.
* tbl1x/tbl1xr1 ubiquitinates ctnnb1.
* apc2/apc binds skp1.
* btrc ubiquitinates ctnnb1.
* btrc binds skp1.
* skp1 binds cul1.
* cul1 binds rbx1.
* ctnnbip1 inhibits ctnnb1.
* sox17b.2/sox17b/sox17a inhibits tcf7 group.
* ctbp1/ctbp2/ctbp2l inhibits tcf7 group.
* tle4/tle1/tle2 inhibits tcf7 group.
* ctnnd2 inhibits tcf7 group.
* rhoa/rhoc/rhoa.2 acts indirectly on mapk8/mapk10.
* rhoa/rhoc/rhoa.2 dissociates from daam1/daam2.
* rhoa/rhoc/rhoa.2 activates rock2.
* daam1/daam2 binds dvl1/dvl3/dvl2.
* wnt11/wnt11b activates fzd2 group.
* fzd2 group binds gpc4, ror1/ror2 and ryk.
* invs binds dvl1/dvl3/dvl2.
* wnt5a/wnt5b activates fzd2 group.
* fzd2 group acts indirectly on plcb4 group (plcb4, plcb3, plcb2, plcb1).
* plcb4 group is linked to camk2a group (camk2a, camk2d, camk2g, camk2b), ppp3cc group (ppp3cc, ppp3cb, ppp3ca, ppp3r1) and prkca/prkcb/prkcg via Calcium cation.
* ppp3cc group dephosphorylates nfatc1 group (nfatc1, nfatc2, nfatc3, nfatc4).

Genes
* porcn (394996): protein-serine O-palmitoleoyltransferase porcupine [K00181; EC 2.3.1.250]
* wnt2 (100038261): protein Wnt-2 [K00182]
* wnt2b (100491761): protein Wnt-2b [K00182]
* wnt3 (100125198): proto-oncogene Wnt-3 [K00312]
* wnt3al (100487954): proto-oncogene Wnt-3 [K00312]
* wnt3a (100488632): protein Wnt-3a [K00312]
* wnt4 (100491282): protein Wnt-4 precursor [K00408]
* wnt5a (101734372): protein Wnt-5a isoform X1 [K00444]
* wnt5b (448452): protein Wnt-5b precursor [K00444]
* wnt6 (101733784): protein Wnt-6 [K00445]
* wnt7b (100145124): protein Wnt-7b [K00572]
* wnt7c (100490426): protein Wnt-7b [K00572]
* wnt7a (105947033): protein Wnt-7a [K00572]
* wnt8b (100496786): protein Wnt-8b isoform X1 [K00714]
* wnt8a (549962): protein Wnt-8a precursor [K00714]
* wnt9b (100125200): protein Wnt-9b precursor [K01064]
* wnt9a (101734951): protein Wnt-9a isoform X1 [K01064]
* wnt10a (100485724): protein Wnt-10a [K01357]
* wnt10b (780228): protein Wnt-10b precursor [K01357]
* wnt11 (100158655): protein Wnt-11 precursor [K01384]
* wnt11 (493495): protein Wnt-11b-1 precursor [K01384]
* wnt11b (549489): protein Wnt-11b-2 precursor [K01384]
* 116408899: collagenase 3-like [K01397; EC 3.4.24.23]
* wnt16 (100125197): protein Wnt-16 precursor [K01558]
* cer1 (394437): cerberus 1 [K01645]
* dand5 (733727): cerberus 1 [K01645]
* wif1 (100127197): WNT inhibitory factor 1 [K01691]
* apc2 (100487473): adenomatous polyposis coli protein 2 isoform X1 [K02085]
* apc (779466): adenomatous polyposis coli protein [K02085]
* ctnnb1 (549712): catenin beta-1 [K02105]
* axin1 (100498631): axin-1 isoform X2 [K02157]
* dkk2 (100493182): dickkopf 1/2/4 [K02165]
* dkk1 (549037): dickkopf 1/2/4 [K02165]
* sfrp1 (100038100): secreted frizzled-related protein 1 [K02166]
* sfrpx (100037908): secreted frizzled-related protein 2 [K02176]
* sfrp2 (394659): secreted frizzled-related protein 2 [K02176]
* sfrp4 (100492736): secreted frizzled-related protein 4 [K02185]
* sfrp5 (448129): secreted frizzled-related protein 5 [K02222]
* fzd2 (493345): frizzled-2 precursor [K02235]
* fzd3 (100038082): frizzled-3 precursor [K02329]
* dvl1 (100144639): segment polarity protein dishevelled homolog DVL-1 [K02353]
* dvl3 (100144702): segment polarity protein dishevelled homolog DVL-3 [K02353]
* dvl2 (780117): segment polarity protein dishevelled homolog DVL-2 [K02353]
* fzd4 (100497693): frizzled-4 [K02354]
* fzd8 (100038274): frizzled-8 precursor [K02375]
* fzd5 (100488110): frizzled-5 [K02375]
* fzd6 (100490861): frizzled-6 precursor [K02376]
* fzd1 (100145232): frizzled-1 precursor [K02432]
* fzd7 (549495): frizzled-7 precursor [K02432]
* tcf7 (395061): transcription factor 7 [K02620]
* prkca (780209): protein kinase C alpha type [K02677; EC 2.7.11.13]
* fzd9 (100487936): frizzled-9 [K02842]
* fzd10 (448162): frizzled-10 precursor [K02842]
* lrp6 (100489328): low-density lipoprotein receptor-related protein 6 [K03068]
* lrp5 (100491803): low-density lipoprotein receptor-related protein 5 isoform X1 [K03068]
* gsk3b (100489648): glycogen synthase kinase-3 beta isoform X1 [K03083; EC 2.7.11.26]
* skp1 (549273): S-phase kinase-associated protein 1 [K03094]
* frat2 (100491326): frequently rearranged in advanced T-cell lymphomas 2 [K03096]
* csnk2a1 (100498392): casein kinase II subunit alpha isoform X1 [K03097; EC 2.7.11.1]
* csnk2a2 (493442): casein kinase II subunit alpha' [K03097; EC 2.7.11.1]
* csnk2b (448656): casein kinase II subunit beta [K03115]
* wnt1 (100491444): proto-oncogene Wnt-1 isoform X1 [K03209]
* nkd1 (549552): protein naked cuticle homolog 1 [K03213]
* cxxc4 (779646): CXXC-type zinc finger protein 4 [K03344]
* cul1 (734121): cullin-1 [K03347]
* btrc (549140): F-box/WD repeat-containing protein 1A [K03362]
* rbx1 (100379935): E3 ubiquitin-protein ligase RBX1 [K03868; EC 2.3.2.32]
* lgr5 (100486389): leucine-rich repeat-containing G-protein coupled receptor 5 [K04308]
* lgr4 (100144922): leucine-rich repeat-containing G-protein coupled receptor 4 precursor [K04309]
* prkacb (100038053): cAMP-dependent protein kinase catalytic subunit beta [K04345; EC 2.7.11.11]
* 100488597: protein kinase C delta type [K04345; EC 2.7.11.11]
* 101731553: serine/threonine-protein kinase N1 [K04345; EC 2.7.11.11]
* 105946713: protein kinase C delta type [K04345; EC 2.7.11.11]
* 108648814: protein kinase C delta type [K04345; EC 2.7.11.11]
* 116407821: putative protein kinase C delta type homolog [K04345; EC 2.7.11.11]
* 116407822: putative protein kinase C delta type homolog [K04345; EC 2.7.11.11]
* 116407825: protein kinase C delta type-like [K04345; EC 2.7.11.11]
* 116411737: protein kinase C delta type-like [K04345; EC 2.7.11.11]
* prkaca (549157): cAMP-dependent protein kinase catalytic subunit alpha [K04345; EC 2.7.11.11]
* ppp3cc (100037840): serine/threonine-protein phosphatase 2B catalytic subunit gamma isoform [K04348; EC 3.1.3.16]
* ppp3cb (100037857): serine/threonine-protein phosphatase 2B catalytic subunit beta isoform [K04348; EC 3.1.3.16]
* ppp3ca (100144934): serine/threonine-protein phosphatase 2B catalytic subunit alpha isoform [K04348; EC 3.1.3.16]
* myc (395024): myc proto-oncogene protein [K04377]
* axin2 (100380149): axin-related protein isoform X1 [K04385]
* axin2 (116406464): LOW QUALITY PROTEIN: axin-2 [K04385]
* rac1 (448118): ras-related C3 botulinum toxin substrate 1 [K04392]
* map3k7 (100101764): mitogen-activated protein kinase kinase kinase 7 [K04427; EC 2.7.11.25]
* mapk8 (100170194): mitogen-activated protein kinase 8 [K04440; EC 2.7.11.24]
* mapk10 (779515): mitogen-activated protein kinase 10 isoform 2 [K04440; EC 2.7.11.24]
* nfatc1 (780197): nuclear factor of activated T-cells, cytoplasmic 1 [K04446]
* jun (100493911): transcription factor AP-1 [K04448]
* tp53 (431679): cellular tumor antigen p53 [K04451]
* nlk (100144638): serine/threonine-protein kinase NLK [K04468; EC 2.7.11.24]
* nlk.2 (100144684): serine/threonine-protein kinase NLK2 [K04468; EC 2.7.11.24]
* tcf7l1 (448107): transcription factor 7-like 1 [K04490]
* tcf7l2 (100101719): transcription factor 7-like 2 [K04491]
* lef1 (100493178): lymphoid enhancer-binding factor 1 [K04492]
* ctnnbip1 (493465): beta-catenin-interacting protein 1 (inhibitor of beta-catenin and Tcf-4) [K04493]
* chd8 (100192376): chromodomain-helicase-DNA-binding protein 8 [K04494; EC 5.6.2.-]
* sox17b.2 (100038235): transcription factor Sox-17-beta.2 [K04495]
* sox17b (394440): transcription factor Sox-17-beta.1 [K04495]
* sox17a (395066): transcription factor Sox-17-alpha [K04495]
* ctbp1 (493289): C-terminal-binding protein 1 [K04496; EC 1.1.1.428]
* ctbp2 (493558): C-terminal-binding protein 2 isoform X1 [K04496; EC 1.1.1.428]
* ctbp2l (549620): C-terminal binding protein 2 like [K04496; EC 1.1.1.428]
* tle4 (100101787): groucho [K04497]
* tle1 (100101799): groucho [K04497]
* tle2 (548559): groucho [K04497]
* crebbp (100101677): CREB-binding protein [K04498; EC 2.3.1.48]
* ep300 (734023): histone acetyltransferase p300 isoform X4 [K04498; EC 2.3.1.48]
* ruvbl1 (733772): ruvB-like 1 [K04499; EC 5.6.2.4]
* smad4 (100038088): mothers against decapentaplegic homolog 4 [K04501]
* smad10 (100188925): mothers against decapentaplegic homolog 4 [K04501]
* fosl1 (100038288): fos-related antigen 1 [K04502]
* ccnd1 (448045): G1/S-specific cyclin-D1 [K04503]
* ccndx (548862): cyclin Dx [K04503]
* ppard (100038152): peroxisome proliferator-activated receptor delta isoform X4 [K04504]
* psen1 (394924): presenilin 1 [K04505; EC 3.4.23.-]
* siah1 (548553): E3 ubiquitin-protein ligase SIAH1 [K04506; EC 2.3.2.27]
* cacybp (496588): calcyclin binding protein [K04507]
* tbl1x (100145441): F-box-like/WD repeat-containing protein TBL1X [K04508]
* tbl1xr1 (550028): F-box-like/WD repeat-containing protein TBL1XR1 [K04508]
* vangl1 (116408733): vang-like [K04510]
* vangl2 (613073): vang-like [K04510]
* prickle2 (100126208): prickle [K04511]
* prickle3 (100490600): prickle [K04511]
* prickle1 (549693): prickle [K04511]
* daam1 (100125016): disheveled-associated activator of morphogenesis 1 isoform X1 [K04512]
* daam2 (101731433): disheveled-associated activator of morphogenesis 2 [K04512]
* rhoa (448080): transforming protein RhoA [K04513]
* rhoc (549323): rho-related GTP-binding protein RhoC [K04513]
* rhoa.2 (549402): ras homolog gene family, member A, gene 2 [K04513]
* camk2a (100101771): calcium/calmodulin-dependent protein kinase type II subunit alpha [K04515; EC 2.7.11.17]
* camk2d (100135023): calcium/calmodulin-dependent protein kinase type II subunit delta [K04515; EC 2.7.11.17]
* camk2g (100135711): calcium/calmodulin-dependent protein kinase type II subunit gamma [K04515; EC 2.7.11.17]
* camk2b (780379): calcium/calmodulin-dependent protein kinase type II subunit beta [K04515; EC 2.7.11.17]
* celsr1 (100038051): cadherin EGF LAG seven-pass G-type receptor 1 isoform X2 [K04600]
* celsr2 (100495786): cadherin EGF LAG seven-pass G-type receptor 2 [K04601]
* celsr3 (100489102): cadherin EGF LAG seven-pass G-type receptor 3 isoform X2 [K04602]
* ror1 (100498561): inactive tyrosine-protein kinase transmembrane receptor ROR1 isoform X2 [K05122; EC 2.7.10.1]
* ror2 (548551): tyrosine-protein kinase transmembrane receptor ROR2 precursor [K05123; EC 2.7.10.1]
* ryk (550026): tyrosine-protein kinase RYK precursor [K05128; EC 2.7.10.1]
* plcb4 (100125098): 1-phosphatidylinositol 4,5-bisphosphate phosphodiesterase beta-4 isoform X1 [K05858; EC 3.1.4.11]
* plcb3 (100487267): 1-phosphatidylinositol 4,5-bisphosphate phosphodiesterase beta-3 isoform X1 [K05858; EC 3.1.4.11]
* plcb2 (101734935): 1-phosphatidylinositol 4,5-bisphosphate phosphodiesterase beta-2 [K05858; EC 3.1.4.11]
* plcb1 (780394): 1-phosphatidylinositol 4,5-bisphosphate phosphodiesterase beta-1 [K05858; EC 3.1.4.11]
* ppp3r1 (395037): calcineurin subunit B type 1 [K06268]
* rac2 (496738): ras-related C3 botulinum toxin substrate 2 [K07860]
* rac3 (100101726): ras-related C3 botulinum toxin substrate 3 [K07861]
* gpc4 (100126682): glypican 4 [K08110]
* csnk1a1 (407897): casein kinase I [K08957; EC 2.7.11.1]
* csnk1e (496553): casein kinase I [K08960; EC 2.7.11.1]
* ccnd2 (100038071): G1/S-specific cyclin-D2 [K10151]
* bambi (493556): BMP and activin membrane-bound inhibitor [K10162]
* sirt1 (100145679): NAD-dependent protein deacetylase sirtuin-1 [K11411; EC 2.3.1.286]
* rnf43 (100491274): E3 ubiquitin-protein ligase RNF43 [K15694; EC 2.3.2.27]
* znrf3 (780325): E3 ubiquitin-protein ligase ZNRF3 precursor [K16273; EC 2.3.2.27]
* nfatc2 (100490186): nuclear factor of activated T-cells, cytoplasmic 2 isoform X1 [K17332]
* nfatc3 (100216091): nuclear factor of activated T-cells, cytoplasmic 3 [K17333]
* nfatc4 (100489466): nuclear factor of activated T-cells, cytoplasmic 4 [K17334]
* rock2 (100493965): rho-associated protein kinase 2 isoform X3 [K17388; EC 2.7.11.39]
* rspo1 (100158609): R-spondin 1 [K19471]
* invs (100487895): inversin [K19626]
* prkcb (100038043): protein kinase C beta type [K19662; EC 2.7.11.13]
* prkcg (100496779): protein kinase C gamma type isoform X2 [K19663; EC 2.7.11.13]
* notum (100145278): palmitoleoyl-protein carboxylesterase NOTUM precursor [K19882; EC 3.1.1.98]
* notum2 (100493204): palmitoleoyl-protein carboxylesterase notum2 [K19882; EC 3.1.1.98]
* ankrd6 (100101692): ankyrin repeat domain-containing protein 6 [K21435]
* ccn4 (100492186): WNT1-inducible-signaling pathway protein 1 [K22471]
* rspo2 (496854): R-spondin 2 [K23097]
* rspo3 (496565): R-spondin 3 [K23098]
* cby1 (549007): protein chibby homolog 1 [K23402]
* ctnnd2 (100127641): catenin delta-2 [K23491]
* smad3 (493272): mothers against decapentaplegic homolog 3 [K23605]
* frzb (448021): secreted frizzled-related protein 3 [K25481]
* ccdc88c (100485260): protein Daple [K25811]
* apcdd1l (105946010): protein APCDD1 [K25812]
* apcdd1 (448576): protein APCDD1 [K25812]
* lzts2 (448373): leucine zipper putative tumor suppressor 2 [K26471]
* mcc (100216150): colorectal mutant cancer protein [K26734]
